Organism: Gordonia namibiensis NBRC 108229. Proteins placed by automatic annotation (unreviewed entries).

Member: cytochrome-c oxidase (EC 7.1.1.9). Genes: ctaD (GONAM_09_00380, K6VT43)
  4 Fe(II)-[cytochrome c] + O2 + 8 H(+)(in) = 4 Fe(III)-[cytochrome c] + 2 H2O + 4 H(+)(out) [RHEA:11436]

Pathway: oxidative phosphorylation (energy metabolism) in Gordonia namibiensis NBRC 108229.
